# LOC101510654 targets

Organism: Cicer arietinum
Source: PlantRegMap
Method: promoter scan with the factor's binding motif, no further support

Genes with the motif in their promoter (1557):
LOC101495721, LOC105851085, LOC101489225, LOC101488580, LOC101508540, LOC101497581, LOC101508025, LOC101504531, LOC101488544, LOC101512987, LOC101507990, LOC105852181, LOC101506730, LOC101505869, LOC101504711, LOC101491079, LOC105851834, LOC101492264, LOC101505774, LOC101497101, LOC101505054, LOC101492988, LOC101508629, LOC101490757, LOC101515667,
LOC101511499, LOC101508634, LOC101504793, LOC101505890, LOC101505942, LOC101510776, LOC101502263, LOC101510516, LOC101509122, LOC101491485, LOC101499315, LOC101505491, LOC101502718, LOC101515225, LOC101497309, LOC101514408, LOC101507978, LOC101508122, LOC105852438, LOC101496696, TRNAA-CGC, LOC105851272, LOC101495812, LOC101495612, LOC101513585,
LOC101515159, LOC101512229, LOC101500785, LOC101505323, LOC101497271, LOC105851096, LOC101493587, LOC101506598, LOC101504759, LOC101498664, LOC101494561, LOC101490021, LOC101506594, LOC105852101, LOC101501483, LOC101503056, LOC101505982, LOC101500678, LOC101511868, LOC101507892, LOC101514107, LOC101493804, LOC101500688, LOC101495618, LOC101490785,
LOC101511632, LOC101506173, LOC105851562, LOC105852864, LOC101505835, LOC101512835, LOC101496511, LOC101512331, LOC101501290, LOC101498654, LOC101490992, LOC101497755, LOC101498933, LOC101508214, LOC101509908, LOC101504278, LOC101492414, LOC101488850, LOC101495611, LOC101509115, LOC101502919, LOC101512651, LOC101508191, LOC101489309, LOC101507473,
LOC101490669, LOC101503282, LOC105853075, LOC101502306, LOC101514894, LOC101492093, LOC101505056, LOC101498938, LOC101508328, LOC101499813, LOC101507896, LOC101507863, LOC101502472, LOC101489400, LOC101495881, LOC101507512, LOC101500721, LOC101500988, LOC101488813, LOC101511958, LOC101499647, LOC101493851, LOC101501301, LOC101511957, LOC101490102,
LOC101490441, LOC101511218, LOC101512638, LOC101503814, LOC101490270, LOC101503998, LOC101500592, LOC101509619, LOC101495083, LOC105852087, LOC101493008, LOC101498528, LOC101499485, LOC101494945, LOC101491440, LOC101515508, LOC101510074, NAC5, LOC101498479, LOC101500120, LOC101509280, LOC101491987, LOC101501599, LOC101506255, LOC101495433,
AP2, LOC101500859, LOC101507647, LOC101510799, LOC101494101, LOC101489018, LOC101500361, LOC101496369, LOC101510663, LOC101506321, LOC101504910, LOC105851288, LOC105852218, LOC101509429, LOC101490528, LOC101503099, LOC105851083, LOC101498630, LOC101515105, LOC101511893, LOC105852018, LOC101514670, LOC101503626, LOC101496389, LOC101500874,
LOC101504352, LOC101511425, LOC101495663, LOC101505251, LOC101505633, LOC101509445, LOC101513956, LOC101499377, LOC101508082, LOC101496304, LOC101489116, LOC101498868, LOC101507288, LOC101509583, LOC101494282, LOC101498059, LOC101507844, LOC101502195, LOC105852791, LOC101499617, LOC101490626, LOC101490676, LOC101503939, LOC101514638, LOC101514207,
LOC101503684, LOC101501181, LOC101504171, LOC105851897, LOC101498177, LOC101508131, LOC101508175, LOC101494076, LOC101508637, LOC101502421, LOC101505124, LOC101498417, LOC101494487, LOC105851233, LOC101510160, LOC101504715, LOC101514355, LOC101503021, LOC101513569, LOC101495018, LOC101496355, LOC105852213, LOC101504517, LOC101505570, LOC101493141,
LOC101513986, LOC101490078, LOC101489512, LOC101501102, LOC101495869, LOC101491229, LOC101510531, LOC101494131, LOC101488326, LOC105851238, LOC101492079, LOC101515783, LOC101493087, LOC101512447, LOC101512701, LOC105852328, LOC101514127, LOC101488315, LOC101508274, LOC101499836, LOC101490259, LOC101499512, LOC101491392, LOC101507431, LOC101489037,
LOC101493476, LOC105851567, LOC101497185, LOC101493054, LOC101496448, LOC101492979, LOC105851996, LOC101508221, LOC101509829, LOC101501298, LOC101492549, LOC101498865, LOC101492265, LOC101494728, LOC101505406, LOC101506995, LOC105853131, LOC101501829, LOC101492807, LOC101500782, LOC101508600, LOC101503434, LOC105853113, LOC101504729, LOC105851232,
LOC101501021, LOC101508455, LOC101509567, LOC101501882, LOC101500827, LOC101499253, LOC101500288, LOC101495974, LOC101492495, LOC101511891, LOC101500603, LOC101492962, LOC101503450, LOC101489260, LOC101506253, LOC105852993, LOC101503072, LOC101492394, LOC101500428, LOC101497797, LOC105851969, LOC101497361, LOC101493261, LOC101494219, LOC101515648,
LOC101511042, LOC101497423, LOC101509291, LOC101491934, LOC101513858, LOC101502728, LOC101511380, LOC101507287, LOC101501682, LOC101503224, LOC101499801, LOC101505744, LOC101505689, LOC101497864, LOC101501657, LOC101496105, LOC101509044, LOC101501712, LOC101498441, LOC101512329, LOC101514770, LOC101489641, LOC101497087, LOC101497996, LOC105851223,
LOC105852705, LOC101495848, LOC101494484, LOC101514250, LOC101497215, LOC101489766, LOC101496327, LOC101497503, LOC101494666, LOC101498527, LOC101494399, LOC101503746, LOC101502931, LOC101501805, LOC101513842, LOC101512444, LOC101499142, LOC101514622, LOC101497863, LOC101495330, LOC101490053, LOC101496321, LOC101497116, LOC105852242, LOC101512419,
LOC101511011, LOC101507264, LOC101512532, LOC101493015, LOC101496551, LOC105851517, LOC101510523, LOC101491215, LOC101508929, LOC101510038, LOC101499532, LOC101514064, LOC101503246, LOC101504526, LOC101501091, LOC101513164, LOC101514868, LOC101512198, LOC101490106, LOC101502567, LOC101498904, LOC105852275, LOC101507954, LOC101491488, LOC101493533,
LOC101489627, LOC105852004, LOC101497216, LOC101506742, LOC101510099, LOC105852522, LOC105851324, LOC105851527, LOC101498128, LOC101502598, LOC101496845, LOC105851641, LOC101490897, LOC101501401, LOC101494733, LOC101515711, LOC101508682, LOC101507882, LOC105852330, LOC101500184, LOC105853097, LOC101504811, LOC101499561, LOC101490330, LOC101491041,
LOC101504835, LOC101514706, LOC101502114, LOC101513796, LOC101499469, LOC105852488, LOC101497979, LOC101500077, LOC101503212, LOC101490317, LOC105851694, LOC101495373, LOC101509683, LOC101499023, LOC101502345, LOC101509580, LOC101506337, LOC101509482, LOC101488694, LOC101491975, LOC101501867, LOC101491548, LOC101507883, LOC101494667, LOC101507810,
LOC101488381, LOC105851212, LOC101493420, LOC101507793, LOC101506260, LOC101510677, LOC101499450, LOC101490966, LOC105852413, LOC101509459, LOC101492585, LOC101503489, LOC101494870, LOC101490978, LOC101503510, LOC101509322, LOC101494929, LOC101494396, LOC101503423, rpl14, LOC105852868, LOC101490954, LOC101499095, LOC105852739, LOC101503946,
LOC101514792, LOC101510064, LOC101497217, LOC101505313, LOC101492065, LOC101501060, LOC101495551, LOC101511895, LOC101493458, LOC105852540, LOC101507536, LOC101515430, LOC105852995, LOC101509441, LOC101488353, LOC101494890, LOC101507656, LOC105853122, LOC101512082, LOC101492666, LOC101511869, LOC101494596, LOC101505840, LOC101488843, LOC101511324,
LOC101498377, LOC101499328, TRNAG-CCC, LOC101490054, LOC101498598, LOC101502293, LOC101512484, LOC101503498, LOC105851914, LOC101501731, LOC101504098, LOC101510836, LOC101488323, LOC101512102, LOC101488621, LOC101507635, LOC101513578, LOC105851971, LOC101510769, LOC101502837, LOC101508059, LOC101501991, LOC101499925, LOC101495334, LOC101506481,
LOC101515767, LOC101502679, LOC101500276, LOC101506813, LOC101513336, LOC101499515, LOC101494069, LOC101509420, LOC101513771, LOC101512181, LOC101498507, LOC101508919, LOC101504309, LOC101507440, LOC101501807, LOC101509151, LOC101498651, LOC105852432, LOC101515315, LOC101491300, LOC101505073, LOC101515501, LOC101504499, LOC101500327, LOC101503965,
LOC101508689, LOC101500968, LOC101506429, LOC101495697, LOC101513455, LOC101492703, LOC101503921, LOC105853030, LOC101499823, LOC101495434, LOC101495220, LOC101513210, LOC101508140, LOC101509843, LOC101494225, LOC105851275, LOC101507832, LOC101503122, LOC101505457, LOC101505571, LOC105852058, LOC101510227, LOC101511350, LOC101510098, LOC101512249,
LOC101496540, LOC101501685, LOC101500176, LOC101505195, LOC101513670, LOC101493646, LOC101490558, LOC101491441, LOC105852085, LOC101495741, LOC101503521, LOC101492273, LOC101511720, UGT84F2, LOC101502748, LOC101498274, LOC101513699, LOC101496221, LOC101505866, LOC105851731, LOC101494040, LOC101502089, LOC101489366, LOC101502724, LOC101495853,
LOC101511258, LOC101501862, LOC101511905, LOC101514320, LOC101506393, LOC105851184, LOC101497890, LOC101515756, LOC101497014, LOC101509519, LOC101492111, LOC101501564, LOC101502416, LOC105853066, LOC101493841, LOC101497667, LOC101513821, LOC101511031, LOC101513304, LOC101513653, LOC101505901, LOC101513965, LOC101511953, LOC101502151, LOC101502682,
LOC101511485, LOC101495290, LOC101503786, LOC101503041, LOC101489332, LOC101490182, LOC101499499, LOC101496547, LOC101491475, LOC101504623, LOC101509788, LOC101504558, LOC101495285, LOC101499030, LOC101513436, LOC101496533, LOC101488530, LOC101507492, LOC101502440, LOC101493317, LOC101499593, LOC101493963, LOC101495428, LOC101503401, LOC101505911,
LOC101510387, LOC101511334, LOC105851630, LOC101502139, LOC101499381, LOC101490753, LOC101501196, LOC101496542, LOC101498285, LOC105852065, LOC101499010, LOC101507469, LOC101508201, LOC101488928, LOC101493692, LOC101511498, LOC101514584, LOC101494664, LOC101496274, LOC101489958, LOC101501421, LOC101508273, LOC101508428, LOC101494582, LOC101505597,
LOC101491422, LOC101515279, LOC101507890, LOC101505912, LOC101497518, LOC101502021, LOC101498370, LOC101508361, LOC101515167, LOC101498222, LOC101509759, LOC101496740, LOC101507051, LOC101495871, LOC101491685, LOC101496689, LOC101504120, LOC101502545, LOC101512207, LOC101509135, LOC101497222, LOC101488748, LOC101503977, LOC101514822, LOC101502439,
LOC105851394, LOC101497824, LOC101503103, LOC101498069, LOC101499371, LOC101494756, LOC101494629, LOC101514836, LOC101503135, LOC101505768, LOC101490032, LOC101489361, LOC101499765, LOC101497420, LOC101493354, LOC101504955, LOC101491464, LOC101493506, LOC101514353, LOC101497644, LOC101496250, LOC101495503, LOC101490474, LOC101495968, LOC105851134,
LOC101494365, LOC101510998, LOC101503837, LOC101500525, LOC101505267, LOC101508308, LOC101491559, LOC101502970, LOC105852752, LOC101500691, LOC101495073, LOC101498015, LOC101493408, LOC101490543, LOC101505794, LOC101509823, LOC101511742, LOC105852787, LOC101492160, LOC101510738, LOC101510801, LOC101504946, LOC101506909, LOC101512594, LOC101501311,
LOC101492387, LOC101511180, LOC105852564, LOC101503607, LOC101496937, LOC101490392, LOC101494369, LOC101512914, LOC101506684, LOC101509737, LOC101509716, LOC105852262, LOC101515036, LOC101506249, LOC101498021, LOC101491451, LOC101506114, LOC101508635, LOC101509091, LOC105851274, LOC101488784, LOC101495250, LOC101494521, LOC101499767, LOC101489900,
LOC101495034, LOC101507218, LOC101511467, LOC101495271, LOC105851077, LOC101505180, LOC101508016, LOC101496084, LOC101509746, LOC101515432, LOC101498881, LOC101494589, LOC101500737, LOC101495513, LOC101512382, LOC101493589, LOC101500653, LOC101494529, LOC101500009, LOC101502981, LOC101511841, LOC101500195, LOC101493800, LOC101515276, LOC101500615,
LOC101501302, LOC101498555, LOC101509532, LOC101488517, LOC101496252, LOC101506715, LOC101505221, LOC101510699, LOC101510873, LOC101515030, LOC101501086, LOC101493707, LOC101490258, LOC101508315, LOC101498338, LOC101489891, LOC101504461, LOC101506985, LOC101509661, LOC101504231, LOC101492911, LOC101491436, LOC101515679, LOC101510889, LOC101494840,
LOC101506020, LOC101497507, LOC101505536, LOC101503772, LOC101506857, LOC101506669, LOC101507897, LOC101490610, LOC101497068, LOC101489872, LOC101511325, LOC101507163, LOC101502607, LOC101512064, LOC101504071, LOC101512161, LOC101507947, LOC101505526, LOC101503608, LOC101495307, LOC101491491, LOC101501234, LOC101499305, LOC101507173, LOC101508307,
LOC101499865, LOC101511772, LOC101490638, LOC105852896, LOC101511966, LOC101503666, LOC101488659, LOC101511245, LOC101495246, LOC105852230, LOC101505125, LOC101489432, LOC101490411, LOC101502542, LOC105852126, LOC101491396, LOC101490426, LOC101510085, LOC105852750, LOC105853005, LOC101489025, LOC101499661, LOC101503008, LOC101488396, LOC101513081,
LOC101492023, LOC105852012, LOC101488707, LOC101509901, LOC105851135, LOC101507456, LOC101513361, LOC101504589, LOC101491896, LOC101503191, LOC101506459, LOC101512990, LOC101514595, LOC101500927, LOC101507118, LOC101500971, LOC101503026, LOC101507376, LOC101498233, LOC101507248, LOC101494868, LOC105852754, LOC105851884, LOC105852982, LOC101509327,
LOC101495826, LOC101502126, LOC101514288, LOC101494909, LOC101510243, LOC101505259, LOC101512668, LOC101496233, LOC101503991, LOC101499283, LOC101515304, LOC101499725, LOC101506756, LOC101509237, LOC101496148, LOC101502433, LOC101508136, LOC101498916, LOC101499220, LOC101512793, LOC105852668, LOC105853035, LOC101506420, LOC101510156, LOC101500091,
LOC101507638, LOC101499764, LOC101499337, LOC101511288, LOC101511338, LOC101512285, LOC105852434, LOC101490431, LOC101502324, LOC101507588, LOC101488395, LOC101515776, LOC105852904, LOC101515547, LOC101497125, LOC101506901, LOC105852140, LOC105852099, LOC105852102, LOC101493332, LOC101497159, LOC105851470, LOC101509437, LOC101489902, TRNAG-GCC,
LOC101512844, LOC101495788, LOC101495311, LOC101501553, LOC101492213, LOC101497387, LOC101506180, LOC101509208, LOC101513592, LOC101488343, LOC105853123, LOC101489654, LOC101507260, LOC101497169, LOC101508838, LOC101515429, LOC105851355, LOC101496864, LOC101498416, LOC101502137, LOC101493166, LOC101496435, LOC101495133, LOC101492832, LOC101498860,
LOC101497700, LOC101504826, LOC101507589, LOC105852915, LOC101494210, LOC101498987, LOC101504229, LOC101507603, LOC101499221, LOC101505624, LOC101510234, LOC101506876, LOC101505629, LOC101491659, LOC101502058, LOC105851892, LOC101488945, LOC101509384, LOC105852604, LOC105853058, LOC101499292, LOC101507906, LOC101507481, LOC101499496, LOC101514845,
LOC101492910, LOC101513191, LOC101491965, LOC101499714, LOC101511887, LOC101512142, LOC101494263, LOC101511301, LOC105852897, LOC101501291, TRNAL-UAA, LOC101496191, LOC101503009, LOC101497882, LOC101512794, LOC101490472, LOC101504801, LOC101508518, LOC101489783, LOC101509579, LOC105852186, LOC101513421, LOC101502192, LOC101504733, LOC105851883,
LOC101500810, LOC101491998, LOC105852816, LOC105853132, LOC105852512, LOC101491383, LOC101505225, LOC101495777, LOC105851248, LOC101508702, LOC101503240, LOC101504281, LOC101494307, LOC101493056, LOC101513386, LOC101489358, LOC101511025, LOC101511605, LOC101496296, LOC105852221, LOC105851869, LOC101493337, LOC101496820, LOC101507682, LOC101515368,
LOC101507858, LOC101513026, LOC101504011, LOC101499523, LOC101493436, LOC101499100, LOC101506179, LOC101506216, LOC101500130, LOC101506402, LOC105853069, LOC101498478, LOC101508023, LOC101498107, LOC101504481, LOC101505338, LOC101498934, LOC101497499, LOC101496288, LOC101512637, LOC101500692, LOC101492271, LOC101512934, LOC101503574, LOC101494148,
LOC105852724, LOC105852528, LOC101510737, LOC101506535, LOC101491923, LOC105852842, LOC101511749, LOC101509095, LOC101503940, LOC101508524, LOC101498801, LOC101509981, LOC101501471, LOC101506279, LOC101507888, LOC101502107, LOC101488484, TRNAN-GUU, LOC101490641, LOC101513795, LOC101508150, LOC101489143, LOC101504684, LOC101504516, LOC101490831,
LOC101493697, LOC101503350, LOC105852028, LOC101502715, LOC101503193, LOC101503004, LOC101488793, LOC101515310, LOC101504619, LOC101508622, LOC101489551, LOC105853105, LOC101507308, LOC101495473, LOC101490972, LOC101515009, LOC101505447, LOC101512602, LOC101510418, LOC101515343, LOC101493322, LOC101499075, LOC101505455, LOC101507247, LOC101498425,
LOC101506149, LOC101497860, LOC101515482, LOC101498485, LOC101514208, LOC105852621, LOC101495327, LOC101498366, LOC101507921, LOC101514806, LOC101511090, LOC101501979, LOC101508225, LOC101488470, LOC101511674, UGT79B24, LOC101511284, LOC101491122, LOC101511437, LOC101493861, LOC101510449, LOC101497243, LOC105852309, LOC101509833, LOC101509222,
LOC101509565, LOC101512091, LOC101512971, LOC105852237, LOC101498394, LOC101505169, LOC105852834, LOC101490500, LOC101507077, LOC101495659, LOC101496766, LOC101511125, LOC101500961, LOC101488281, LOC101498065, LOC101514238, LOC101497160, LOC101494215, LOC101501082, LOC101504384, LOC101513488, LOC101510779, LOC101502591, LOC101501193, LOC101493712,
LOC101504178, LOC101495519, LOC101499347, LOC101507133, LOC101500375, LOC105851329, LOC105852591, LOC101512169, LOC101514704, LOC101492410, LOC101514722, LOC101496143, LOC105852607, LOC101492851, LOC101501689, LOC101493167, LOC101515084, LOC101512424, LOC101501296, LOC105851762, LOC101508255, LOC101499355, LOC101492161, LOC101495628, LOC101501250,
LOC101491767, LOC101502261, LOC101501479, LOC101490984, LOC101503174, LOC105851668, LOC101503340, LOC101500943, LOC101490420, LOC101504437, LOC101509380, LOC101495646, LOC101515534, LOC101503938, LOC101507056, LOC101497550, LOC101501925, LOC101514451, LOC101504040, LOC101505137, LOC105852411, LOC101488987, LOC101510159, LOC101490220, LOC101498103,
LOC105852561, LOC101498266, LOC101493846, LOC101490320, LOC101509657, LOC101498558, LOC101493741, LOC101506525, LOC101505349, LOC105851154, LOC101502856, LOC105851610, LOC101505032, LOC101499200, LOC101513454, LOC101496262, LOC101513555, LOC101491304, LOC101499710, LOC101510830, LOC105851591, LOC101499838, LOC101499592, LOC101505436, LOC101506384,
TRNAS-GGA, LOC105851453, LOC101511554, LOC101498413, LOC105852798, LOC101490817, LOC101506157, LOC101510605, LOC101513879, LOC101513707, LOC101497405, LOC101513803, LOC105851485, LOC101498270, LOC101504728, LOC101508533, LOC101500552, LOC101505279, LOC101492706, LOC101508447, LOC101506405, LOC105852778, LOC101513422, LOC101492728, LOC105851147,
LOC101492717, LOC105852649, LOC101492725, LOC101508121, LOC101513198, LOC101495762, LOC101497343, LOC101492418, LOC101515481, LOC101511944, LOC101501373, LOC101493324, LOC101493554, LOC101488818, LOC101491343, LOC105851422, LOC101489108, LOC101490117, LOC101493534, LOC101505776, LOC101508008, LOC101507797, LOC101506151, LOC101510724, LOC105851121,
LOC105852351, LOC101511517, LOC101510660, LOC101494159, LOC101501156, LOC101515011, LOC101497155, LOC105851673, LOC101504199, LOC105852703, LOC101511132, LOC101491822, LOC105851259, LOC101495079, LOC105852180, LOC101499937, LOC101493696, LOC101494385, LOC105851572, LOC101503781, LOC101501684, LOC101488526, LOC105852762, LOC101493039, LOC101498695,
LOC101492669, LOC101501751, LOC101501108, LOC101513302, LOC105851570, LOC101508252, LOC101514998, LOC101507201, LOC101493891, LOC101490876, LOC105852631, LOC101504085, LOC101491245, LOC101494119, LOC105852542, LOC101496929, LOC101500411, LOC101492083, LOC101504954, LOC101504029, LOC101494460, LOC101499136, LOC101511298, LOC101506812, LOC101495811,
LOC101514740, LOC101511630, LOC101492734, LOC101507754, LOC101507389, LOC101506801, LOC101510083, LOC101492617, LOC101495019, LOC101501686, LOC101501673, LOC105853095, LOC101493318, LOC105851378, LOC101499774, LOC101505419, LOC101494300, LOC105852779, LOC101498657, LOC101503806, LOC101504430, LOC101489319, LOC101509769, LOC101493787, LOC101494567,
LOC105853133, LOC101503851, LOC101502798, LOC101493124, LOC101510833, LOC101497569, LOC101498113, LOC101499361, LOC101515246, LOC101501859, LOC101505738, LOC101515634, LOC101512960, LOC101509675, LOC101509652, LOC101489781, LOC101503821, LOC101492096, LOC101515381, LOC101496560, LOC101508241, LOC101500840, LOC101512500, LOC105851421, LOC101515312,
LOC101494436, LOC101494100, LOC101505401, LOC105852302, LOC101493090, LOC101504214, LOC101509602, LOC101505269, LOC101499181, LOC101495084, LOC101507710, LOC101501868, LOC105851285, LOC101495831, LOC101491742, LOC101497050, LOC101497959, LOC105852127, LOC101504705, LOC101496415, LOC101501919, LOC101515088, LOC101504588, LOC101495392, LOC101511321,
LOC101493756, LOC101505615, LOC101488410, LOC101512054, LOC101502524, LOC105851406, LOC101511675, LOC101498913, LOC101494182, LOC101499563, LOC105851962, LOC101494735, LOC105851217, LOC101513515, LOC101488383, LOC105851106, LOC101506945, LOC101503210, LOC101506052, LOC101492628, LOC101505659, LOC101497465, LOC101509128, LOC101497515, LOC101500368,
LOC101497574, LOC105851615, LOC101498514, LOC101497110, LOC101494433, LOC101490565, LOC101510034, LOC101491991, LOC101502723, LOC101490810, LOC101490065, LOC101493978, LOC101507965, LOC101490881, LOC101489566, LOC101495109, LOC101490215, LOC101489057, LOC101515505, LOC101514170, LOC101505263, LOC101492048, LOC101492951, LOC105852146, LOC101508349,
LOC101514386, LOC101499996, LOC101507380, LOC101496046, LOC101515627, LOC105851674, LOC101499348, LOC101515146, LOC101507580, LOC101492168, LOC101502815, LOC101510599, LOC101507847, LOC101491509, LOC101509159, LOC101505683, LOC101495809, LOC105852907, LOC101489092, LOC101507444, LOC101488419, LOC101491820, LOC101506424, LOC101507391, LOC101493048,
LOC101499742, LOC105851439, LOC101514902, LOC101512641, LOC101495823, LOC101492489, LOC101499235, LOC101507583, LOC101499514, LOC101508439, LOC105851791, LOC101505699, LOC101510222, LOC101512455, LOC101512334, LOC101496985, LOC101508277, LOC101495699, LOC101497713, LOC101508536, LOC101491208, LOC101511575, LOC101488636, LOC101515306, LOC101499697,
LOC101492984, LOC101513863, LOC101502950, LOC101515561, LOC105851369, LOC105851316, LOC101515042, LOC101515025, LOC101498700, LOC101509790, LOC101492880, LOC101498077, LOC101510148, LOC101505084, LOC101505163, LOC101509328, LOC105851737, LOC101509086, LOC101510136, LOC101500479, LOC101500535, LOC101513994, LOC105851710, LOC101515768, TRNAV-CAC,
LOC101499712, LOC101498607, LOC101493633, LOC101497065, LOC105852667, LOC101501432, LOC101493321, LOC101513212, LOC101513392, LOC101496566, LOC101503562, LOC101499398, LOC101513943, LOC101496013, LOC105851192, LOC101502380, LOC101512517, LOC101502632, LOC105852688, LOC101514616, LOC101509087, LOC101495071, LOC101494882, LOC101496685, LOC101503673,
LOC101498541, LOC105853117, LOC101506689, LOC101500465, LOC101497426, LOC105852437, LOC101494498

Product: protein ASYMMETRIC LEAVES 2
